Organism: Parasutterella excrementihominis YIT 11859. Proteins placed by automatic annotation (unreviewed entries).

Sub-pathway: L-tryptophan from chorismate
Step 5 of 5: tryptophan synthase (EC 4.2.1.20). Genes: trpB (HMPREF9439_01783, F3QLG4)
  (1S,2R)-1-C-(indol-3-yl)glycerol 3-phosphate + L-serine = D-glyceraldehyde 3-phosphate + L-tryptophan + H2O [RHEA:10532]

Pathway: L-tryptophan biosynthesis (amino-acid biosynthesis) in Parasutterella excrementihominis YIT 11859.
